Polypeptide chain elongation in Sphingomonas paeninsulae

Class: Protein biosynthesis. Proteins placed by automatic annotation (unreviewed entries).

Other members. Genes: efp (D3Y57_06780, A0A494TJX8)
